# Valine, leucine and isoleucine biosynthesis - Psychrobacillus psychrodurans
KEGG pathway ppsn00290
Organism: Psychrobacillus psychrodurans (Prokaryotes > Bacteria > Bacilli > Psychrobacillus)
Projected from a reference pathway through KEGG orthologs, so not all of it need apply to this organism.
Class: Metabolism > Amino acid metabolism

Valine/isoleucine biosynthesis, pyruvate => valine / 2-oxobutanoate => isoleucine (module M00019, complete in this genome)
(1) Pyruvate => (S)-2-Acetolactate. (S)-2-Acetolactate + CO2 <=> 2 Pyruvate (R00226, EC 2.2.1.6). Catalysed by acetolactate synthase I/II/III large subunit: ACQCPR_04045, ilvB (ACQCPR_04915); acetolactate synthase I/III small subunit: ilvN (ACQCPR_04920).
(2) (S)-2-Acetolactate <=> 3-Hydroxy-3-methyl-2-oxobutanoic acid (R05071, EC 1.1.1.86). Catalysed by ketol-acid reductoisomerase: ilvC (ACQCPR_04925).
(3) 3-Hydroxy-3-methyl-2-oxobutanoic acid <=> (R)-2,3-Dihydroxy-3-methylbutanoate. (R)-2,3-Dihydroxy-3-methylbutanoate + NADP+ <=> 3-Hydroxy-3-methyl-2-oxobutanoic acid + NADPH + H+ (R04440, EC 1.1.1.86). Catalysed by ketol-acid reductoisomerase: ilvC.
* Alternative to steps 2-3: (S)-2-Acetolactate => (R)-2,3-Dihydroxy-3-methylbutanoate. (R)-2,3-Dihydroxy-3-methylbutanoate + NADP+ <=> (S)-2-Acetolactate + NADPH + H+ (R04439, EC 1.1.1.86). Catalysed by ketol-acid reductoisomerase: ilvC.
(4) (R)-2,3-Dihydroxy-3-methylbutanoate => 3-Methyl-2-oxobutanoic acid. (R)-2,3-Dihydroxy-3-methylbutanoate <=> 3-Methyl-2-oxobutanoic acid + H2O (R04441, EC 4.2.1.9). Catalysed by dihydroxy-acid dehydratase: ilvD (ACQCPR_04910).
(5) 3-Methyl-2-oxobutanoic acid => L-Valine. L-Valine + 2-Oxoglutarate <=> 3-Methyl-2-oxobutanoic acid + L-Glutamate (R01214, EC 2.6.1.42). Catalysed by branched-chain amino acid aminotransferase: ACQCPR_04505.
(6) New starting compound: 2-Oxobutanoate => (S)-2-Aceto-2-hydroxybutanoate. Pyruvate + 2-Oxobutanoate <=> (S)-2-Aceto-2-hydroxybutanoate + CO2 (R08648, EC 2.2.1.6). Catalysed by acetolactate synthase I/II/III large subunit: ACQCPR_04045, ilvB; acetolactate synthase I/III small subunit: ilvN.
(7) (S)-2-Aceto-2-hydroxybutanoate <=> (R)-3-Hydroxy-3-methyl-2-oxopentanoate (R05069, EC 1.1.1.86). Catalysed by ketol-acid reductoisomerase: ilvC.
(8) (R)-3-Hydroxy-3-methyl-2-oxopentanoate <=> (R)-2,3-Dihydroxy-3-methylpentanoate. (R)-2,3-Dihydroxy-3-methylpentanoate + NADP+ <=> (R)-3-Hydroxy-3-methyl-2-oxopentanoate + NADPH + H+ (R05068, EC 1.1.1.86). Catalysed by ketol-acid reductoisomerase: ilvC.
(9) (R)-2,3-Dihydroxy-3-methylpentanoate => (S)-3-Methyl-2-oxopentanoic acid. (R)-2,3-Dihydroxy-3-methylpentanoate <=> (S)-3-Methyl-2-oxopentanoic acid + H2O (R05070, EC 4.2.1.9). Catalysed by dihydroxy-acid dehydratase: ilvD.
(10) (S)-3-Methyl-2-oxopentanoic acid => L-Isoleucine. L-Isoleucine + 2-Oxoglutarate <=> (S)-3-Methyl-2-oxopentanoic acid + L-Glutamate (R02199, EC 2.6.1.42). Catalysed by branched-chain amino acid aminotransferase: ACQCPR_04505.

Leucine biosynthesis, 2-oxoisovalerate => 2-oxoisocaproate (module M00432, complete in this genome)
(1) 3-Methyl-2-oxobutanoic acid + Acetyl-CoA => alpha-Isopropylmalate. alpha-Isopropylmalate + CoA <=> Acetyl-CoA + 3-Methyl-2-oxobutanoic acid + H2O (R01213, EC 2.3.3.13). Catalysed by 2-isopropylmalate synthase: ACQCPR_04930.
(2) alpha-Isopropylmalate <=> (2R,3S)-3-Isopropylmalate. alpha-Isopropylmalate <=> 2-Isopropylmaleate + H2O (R03968, EC 4.2.1.33). Catalysed by 3-isopropylmalate/(R)-2-methylmalate dehydratase large subunit: leuC (ACQCPR_04940); 3-isopropylmalate/(R)-2-methylmalate dehydratase small subunit: leuD (ACQCPR_04945). Then: (2R,3S)-3-Isopropylmalate <=> 2-Isopropylmaleate + H2O (R04001, EC 4.2.1.33). Catalysed by 3-isopropylmalate/(R)-2-methylmalate dehydratase large subunit: leuC; 3-isopropylmalate/(R)-2-methylmalate dehydratase small subunit: leuD.
(3) (2R,3S)-3-Isopropylmalate => 4-Methyl-2-oxopentanoate. (2R,3S)-3-Isopropylmalate + NAD+ <=> (2S)-2-Isopropyl-3-oxosuccinate + NADH + H+ (R04426, EC 1.1.1.85). Catalysed by 3-isopropylmalate dehydrogenase: leuB (ACQCPR_04935). Then: 4-Methyl-2-oxopentanoate + CO2 <=> (2S)-2-Isopropyl-3-oxosuccinate (R01652). Non-enzymatic.

Isoleucine biosynthesis, pyruvate => 2-oxobutanoate (module M00535, partly present)
(1) Pyruvate => (R)-2-Methylmalate. Reaction R07399. No gene is listed for this step.
(2) (R)-2-Methylmalate => 2-Methylmaleate. (R)-2-Methylmalate <=> 2-Methylmaleate + H2O (R03896, EC 4.2.1.35). Catalysed by 3-isopropylmalate/(R)-2-methylmalate dehydratase large subunit: leuC; 3-isopropylmalate/(R)-2-methylmalate dehydratase small subunit: leuD.
(3) 2-Methylmaleate => D-erythro-3-Methylmalate. 2-Methylmaleate + H2O <=> D-erythro-3-Methylmalate (R03898, EC 4.2.1.35). Catalysed by 3-isopropylmalate/(R)-2-methylmalate dehydratase large subunit: leuC; 3-isopropylmalate/(R)-2-methylmalate dehydratase small subunit: leuD.
(4) D-erythro-3-Methylmalate => 2-Oxobutanoate. 2-Oxobutanoate + CO2 + NADH + H+ <=> D-erythro-3-Methylmalate + NAD+ (R00994, EC 1.1.1.85). Catalysed by 3-isopropylmalate dehydrogenase: leuB.

Further reactions
* L-Threonine => 2-Oxobutanoate. L-Threonine <=> 2-Oxobutanoate + Ammonia (R00996, EC 4.3.1.19). Catalysed by threonine dehydratase: ACQCPR_04950, ilvA (ACQCPR_08105).
* 3-Methyl-2-oxobutanoic acid => L-Valine. L-Valine + H2O + NAD+ <=> 3-Methyl-2-oxobutanoic acid + Ammonia + NADH + H+ (R01434, EC 1.4.1.9). Catalysed by leucine dehydrogenase: bcd (ACQCPR_10730).
* (S)-3-Methyl-2-oxopentanoic acid => L-Isoleucine. L-Isoleucine + NAD+ + H2O <=> (S)-3-Methyl-2-oxopentanoic acid + Ammonia + NADH + H+ (R02196, EC 1.4.1.9). Catalysed by leucine dehydrogenase: bcd.
* L-Leucine <=> 4-Methyl-2-oxopentanoate. L-Leucine + H2O + NAD+ <=> 4-Methyl-2-oxopentanoate + Ammonia + NADH + H+ (R01088, EC 1.4.1.9). Catalysed by leucine dehydrogenase: bcd.
* L-Leucine <=> 4-Methyl-2-oxopentanoate. L-Leucine + 2-Oxoglutarate <=> 4-Methyl-2-oxopentanoate + L-Glutamate (R01090, EC 2.6.1.42). Catalysed by branched-chain amino acid aminotransferase: ACQCPR_04505.

Modules complete in this genome
* Valine/isoleucine biosynthesis, pyruvate => valine / 2-oxobutanoate => isoleucine (M00019)
* Isoleucine biosynthesis, threonine => 2-oxobutanoate => isoleucine (M00570)
* Leucine biosynthesis, 2-oxoisovalerate => 2-oxoisocaproate (M00432)
